Phosphatidylglycerol biosynthesis in Psittacicella melopsittaci

Class: Phospholipid metabolism. Proteins placed by automatic annotation (unreviewed entries).

Sub-pathway: phosphatidylglycerol from CDP-diacylglycerol
Step 2 of 2: phosphatidylglycerophosphatase (EC 3.1.3.27). Genes: CJP74_00980 (A0A3A1Y975)
  a 1,2-diacyl-sn-glycero-3-phospho-(1'-sn-glycero-3'-phosphate) + H2O = a 1,2-diacyl-sn-glycero-3-phospho-(1'-sn-glycerol) + phosphate [RHEA:33751]
